Organism: Tripterygium wilfordii
Source: MapMan bin assignment (PLAZA 5.0)

Genes assigned to this bin (7):
TWI53G1932, TWI09G0415, TWI18G0938, TWI73G0784, TWI36G1652, TWI73G0414, TWI75G1112

MapMan bin: Vesicle trafficking > ER export trafficking > Coat protein II (COPII) coatomer machinery > coat protein recruiting > small GTPase (Sar1)
Identifier: 22.1.1.2.1
Parent bin: Vesicle trafficking > ER export trafficking > Coat protein II (COPII) coatomer machinery > coat protein recruiting
